[NiFe] hydrogenase maturation in Klebsiella terrigena

Class: Protein modification. Proteins placed by automatic annotation (unreviewed entries).

Member. Genes: hypF (NCTC9997_01470, A0A7Z8Z8M7)
  C-terminal L-cysteinyl-[HypE protein] + carbamoyl phosphate + ATP + H2O = C-terminal S-carboxamide-L-cysteinyl-[HypE protein] + AMP + phosphate + diphosphate + H(+) [RHEA:55636]
Other members. Genes: hypC (NCTC9997_01454, A0A485C938)
